A KEGG organism pathway
Organism: Kaistia sp. 32K (Prokaryotes > Bacteria > Alphaproteobacteria > Kaistia)
Projected from a reference pathway through KEGG orthologs, so not all of it need apply to this organism.

## Reaction sequence 1
Step 1: (S)-Malate <=> Pyruvate + CO2. (S)-Malate + NADP+ <=> Pyruvate + CO2 + NADPH + H+ (R00216, EC 1.1.1.40). Catalysed by malate dehydrogenase (oxaloacetate-decarboxylating)(NADP+): dme (K32_19380), K32_44760.
Step 2: Pyruvate => Phosphoenolpyruvate. ATP + Pyruvate + Orthophosphate <=> AMP + Phosphoenolpyruvate + Diphosphate (R00206, EC 2.7.9.1). Catalysed by pyruvate, orthophosphate dikinase: K32_12510.

## Reaction sequence 2 (genes listed for only part of it)
Step 1: CO2 + D-Ribulose 1,5-bisphosphate => 3-Phospho-D-glycerate. Reaction R00024. No gene is listed for this step.
Step 2: 3-Phospho-D-glycerate => 3-Phospho-D-glyceroyl phosphate. ATP + 3-Phospho-D-glycerate <=> ADP + 3-Phospho-D-glyceroyl phosphate (R01512, EC 2.7.2.3). Catalysed by phosphoglycerate kinase: pgk (K32_35700).
Step 3: 3-Phospho-D-glyceroyl phosphate => D-Glyceraldehyde 3-phosphate. D-Glyceraldehyde 3-phosphate + Orthophosphate + NAD+ <=> 3-Phospho-D-glyceroyl phosphate + NADH + H+ (R01061, EC 1.2.1.12). Catalysed by glyceraldehyde 3-phosphate dehydrogenase (phosphorylating): K32_35690.
Step 4: D-Glyceraldehyde 3-phosphate <=> Glycerone phosphate (R01015, EC 5.3.1.1). Catalysed by triosephosphate isomerase (TIM): tpiA (K32_18590).
Step 5: D-Glyceraldehyde 3-phosphate + Glycerone phosphate => D-Fructose 1,6-bisphosphate. D-Fructose 1,6-bisphosphate <=> Glycerone phosphate + D-Glyceraldehyde 3-phosphate (R01068, EC 4.1.2.13). Catalysed by fructose-bisphosphate aldolase, class I: K32_35710.
Step 6: D-Fructose 1,6-bisphosphate => D-Fructose 6-phosphate. D-Fructose 1,6-bisphosphate + H2O <=> D-Fructose 6-phosphate + Orthophosphate (R00762, EC 3.1.3.11). Catalysed by fructose-1,6-bisphosphatase II / sedoheptulose-1,7-bisphosphatase: K32_22060.
Step 7: D-Fructose 6-phosphate + D-Glyceraldehyde 3-phosphate <=> D-Erythrose 4-phosphate + D-Xylulose 5-phosphate (R01067, EC 2.2.1.1). Catalysed by transketolase: K32_35680, K32_47390, tklB (K32_47400).
Step 8: D-Erythrose 4-phosphate + Glycerone phosphate => Sedoheptulose 1,7-bisphosphate. Sedoheptulose 1,7-bisphosphate <=> Glycerone phosphate + D-Erythrose 4-phosphate (R01829, EC 4.1.2.13). Catalysed by fructose-bisphosphate aldolase, class I: K32_35710.
Step 9: From the product of step 7: D-Erythrose 4-phosphate + D-Fructose 6-phosphate => Sedoheptulose 7-phosphate + D-Glyceraldehyde 3-phosphate. Sedoheptulose 7-phosphate + D-Glyceraldehyde 3-phosphate <=> D-Erythrose 4-phosphate + D-Fructose 6-phosphate (R08575, EC 2.2.1.2). Catalysed by transaldolase: tal_1 (K32_02910), tal_2 (K32_04690).
Step 10: From the product of step 8: Sedoheptulose 1,7-bisphosphate => Sedoheptulose 7-phosphate. Sedoheptulose 1,7-bisphosphate + H2O <=> Sedoheptulose 7-phosphate + Orthophosphate (R01845, EC 3.1.3.11, 3.1.3.37). Catalysed by fructose-1,6-bisphosphatase II / sedoheptulose-1,7-bisphosphatase: K32_22060.
Step 11: Sedoheptulose 7-phosphate + D-Glyceraldehyde 3-phosphate <=> D-Ribose 5-phosphate + D-Xylulose 5-phosphate (R01641, EC 2.2.1.1). Catalysed by transketolase: K32_35680, K32_47390, tklB.
Step 12: D-Ribose 5-phosphate <=> D-Ribulose 5-phosphate (R01056, EC 5.3.1.6). Catalysed by ribose 5-phosphate isomerase A: rpiA (K32_26740).
Step 13: From the product of step 11: D-Xylulose 5-phosphate => D-Ribulose 5-phosphate. D-Ribulose 5-phosphate <=> D-Xylulose 5-phosphate (R01529, EC 5.1.3.1). Catalysed by ribulose-phosphate 3-epimerase: K32_20330, K32_29120.
Step 14: D-Ribulose 5-phosphate => D-Ribulose 1,5-bisphosphate. Reaction R01523. No gene is listed for this step.

## Further reactions
* Oxaloacetate => (S)-Malate. (S)-Malate + NAD+ <=> Oxaloacetate + NADH + H+ (R00342, EC 1.1.1.37). Catalysed by malate dehydrogenase: mdh (K32_42660).
* Oxaloacetate => Phosphoenolpyruvate. ATP + Oxaloacetate <=> ADP + Phosphoenolpyruvate + CO2 (R00341, EC 4.1.1.49). Catalysed by phosphoenolpyruvate carboxykinase (ATP): pckA (K32_45030).

The pathway described above: Carbon fixation in photosynthetic organisms - Kaistia sp. 32K
KEGG pathway kai00710
Class: Metabolism > Energy metabolism

## Modules complete in this genome
* CAM (Crassulacean acid metabolism), light (M00169)
